Urea degradation in Mycolicibacterium helvum

Class: Nitrogen metabolism. Proteins placed by automatic annotation (unreviewed entries).

Sub-pathway: CO(2) and NH(3) from urea (urease route)
Step 1 of 1: urease (EC 3.5.1.5). Genes: ureA (MHEL_53300, A0A7I7TD36), ureC (MHEL_53280, A0A7I7TFD3), ureB (MHEL_53290, A0A7I7TFY0)
  urea + 2 H2O + H(+) = hydrogencarbonate + 2 NH4(+) [RHEA:20557]
